Hydrogen sulfide biosynthesis in Nonomuraea endophytica

Class: Sulfur metabolism. Proteins placed by automatic annotation (unreviewed entries).

Sub-pathway: sulfite from sulfate
Step 1 of 3: sulfate adenylyltransferase (EC 2.7.7.4). Genes: cysN (HNR40_006247, A0A7W8A725)
  sulfate + ATP + H(+) = adenosine 5'-phosphosulfate + diphosphate [RHEA:18133]
Step 2 of 3: adenylyl-sulfate kinase (EC 2.7.1.25). Genes: cysC (HNR40_006259, A0A7W8EHB6)
  adenosine 5'-phosphosulfate + ATP = 3'-phosphoadenylyl sulfate + ADP + H(+) [RHEA:24152]
